Organism: Olea europaea
Source: MapMan bin assignment (PLAZA 5.0)

Genes assigned to this bin (1):
- Oeu030291.2

MapMan bin: Protein modification > targeting peptide maturation > endomembrane system > gamma secretase complex > component NCT
Identifier: 18.11.1.5.2
Parent bin: Protein modification > targeting peptide maturation > endomembrane system > gamma secretase complex
